L-threonine biosynthesis in Oryzicola mucosus

Class: Amino-acid biosynthesis. Proteins placed by automatic annotation (unreviewed entries).

Sub-pathway: L-threonine from L-aspartate
Step 1 of 5: aspartate kinase (EC 2.7.2.4). Genes: ICI42_02485 (A0A8J6PL94)
  L-aspartate + ATP = 4-phospho-L-aspartate + ADP [RHEA:23776]
Step 2 of 5: aspartate-semialdehyde dehydrogenase (EC 1.2.1.11). Genes: asd (ICI42_05215, A0A8J6PUH3)
  L-aspartate 4-semialdehyde + phosphate + NADP(+) = 4-phospho-L-aspartate + NADPH + H(+) [RHEA:24284]
Step 4 of 5: homoserine kinase (EC 2.7.1.39). Genes: thrB (ICI42_15310, A0A8J6U300)
  L-homoserine + ATP = O-phospho-L-homoserine + ADP + H(+) [RHEA:13985]
Step 5 of 5: threonine synthase (EC 4.2.3.1). Genes: ICI42_15270 (A0A8J6Q4E2)
  O-phospho-L-homoserine + H2O = L-threonine + phosphate [RHEA:10840]

Not placed at a step:
Other members. Genes: ICI42_21305 (A0A8J6PQU7), ICI42_15910 (A0A8J6U5F6)
